A KEGG organism pathway
Organism: Saccharomyces paradoxus (Eukaryotes > Fungi > Ascomycetes > Saccharomycetes)
Derived from the reference map by orthology, which does not show that the pathway is active here.

## Reaction sequence 1
1. Sphingosine => Sphingosine 1-phosphate. Sphingosine + ATP <=> Sphingosine 1-phosphate + ADP (R01926, EC 2.7.1.91). Catalysed by sphingosine kinase: SPAR_L02850, SPAR_O02980.
2. Sphingosine 1-phosphate => Ethanolamine phosphate. Sphingosine 1-phosphate <=> Ethanolamine phosphate + Hexadecenal (R06516, EC 4.1.2.27). Catalysed by sphinganine-1-phosphate aldolase: SPAR_D04850.

## Reaction sequence 2 (genes listed for only part of it)
1. Palmitoyl-CoA => 3-Dehydrosphinganine. Palmitoyl-CoA + L-Serine <=> 3-Dehydrosphinganine + CoA + CO2 (R01281, EC 2.3.1.50). Catalysed by serine palmitoyltransferase: SPAR_D02780, SPAR_M04110.
2. 3-Dehydrosphinganine => Sphinganine. Sphinganine + NADP+ <=> 3-Dehydrosphinganine + NADPH + H+ (R02978, EC 1.1.1.102). Catalysed by 3-dehydrosphinganine reductase: SPAR_B03620.
3. Sphinganine => Dihydroceramide. Acyl-CoA + Sphinganine <=> CoA + Dihydroceramide (R06517, EC 2.3.1.297). Catalysed by very-long-chain ceramide synthase: SPAR_H00380, SPAR_K02010.
4. Dihydroceramide => N-Acylsphingosine. Reaction R06519. No gene is listed for this step.
5. N-Acylsphingosine => Sphingosine. Reaction R01494. No gene is listed for this step.

## Further reactions
- Dihydroceramide => Sphinganine. Dihydroceramide + H2O <=> Fatty acid + Sphinganine (R06518, EC 3.5.1.23). Catalysed by dihydroceramidase: SPAR_P01820.
- Sphinganine => Sphinganine 1-phosphate. ATP + Sphinganine <=> ADP + Sphinganine 1-phosphate (R02976, EC 2.7.1.91). Catalysed by sphingosine kinase: SPAR_L02850, SPAR_O02980.
- Sphinganine 1-phosphate => Ethanolamine phosphate. Sphinganine 1-phosphate <=> Ethanolamine phosphate + Hexadecanal (R02464, EC 4.1.2.27). Catalysed by sphinganine-1-phosphate aldolase: SPAR_D04850.
- Sphinganine 1-phosphate => Sphinganine. Sphinganine 1-phosphate + H2O <=> Sphinganine + Orthophosphate (R06520, EC 3.1.3.4, 3.1.3.-). Catalysed by dihydrosphingosine 1-phosphate phosphatase: SPAR_J00750, SPAR_K02570.
- Sphinganine => Phytosphingosine. Sphinganine + 2 Ferrocytochrome b5 + Oxygen + 2 H+ <=> Phytosphingosine + 2 Ferricytochrome b5 + H2O (R06525, EC 1.14.18.5). Catalysed by sphinganine C4-monooxygenase: SPAR_D04880.
- Phytosphingosine => Phytoceramide. C26-CoA + Phytosphingosine <=> CoA + Phytoceramide (R06527, EC 2.3.1.297). Catalysed by very-long-chain ceramide synthase: SPAR_H00380, SPAR_K02010.
- Phytoceramide => Phytosphingosine. Phytoceramide + H2O <=> Fatty acid + Phytosphingosine (R06528, EC 3.5.1.23). Catalysed by phytoceramidase: SPAR_B02830.
- Dihydroceramide => Phytoceramide. Dihydroceramide + 2 Ferrocytochrome b5 + Oxygen + 2 H+ <=> Phytoceramide + 2 Ferricytochrome b5 + H2O (R06526, EC 1.14.18.5). Catalysed by sphinganine C4-monooxygenase: SPAR_D04880.
- Sphingomyelin => N-Acylsphingosine. Sphingomyelin + H2O <=> N-Acylsphingosine + Choline phosphate (R02541, EC 3.1.4.12). Catalysed by sphingomyelin phosphodiesterase 2: SPAR_E00890.

The pathway described above: Sphingolipid metabolism - Saccharomyces paradoxus
KEGG pathway spao00600
Class: Metabolism > Lipid metabolism

## Modules complete in this genome
- Sphingosine degradation (M00100)
